Organism: Fictibacillus enclensis. Proteins placed by automatic annotation (unreviewed entries).

Sub-pathway: IMP from hypoxanthine
Step 1 of 1: hypoxanthine phosphoribosyltransferase (EC 2.4.2.8). Genes: AS030_22415 (A0A0V8IP97)
  GMP + diphosphate = guanine + 5-phospho-alpha-D-ribose 1-diphosphate [RHEA:25424]
  IMP + diphosphate = hypoxanthine + 5-phospho-alpha-D-ribose 1-diphosphate [RHEA:17973]

Pathway: IMP biosynthesis via salvage pathway (purine metabolism) in Fictibacillus enclensis.
